# Carbohydrate metabolism > nucleotide sugar biosynthesis > UDP-D-glucuronic acid biosynthesis

Organism: Saccharum spontaneum
Source: MapMan bin assignment (PLAZA 5.0)

Carbohydrate metabolism > nucleotide sugar biosynthesis > UDP-D-glucuronic acid biosynthesis > UDP-D-glucose 6-dehydrogenase (10):
Sspon.01G0006050-1A, Sspon.01G0006050-2B, Sspon.01G0006050-3D, Sspon.01G0006100-1A, Sspon.01G0023150-1A, Sspon.01G0023150-2B, Sspon.01G0023150-3D, Sspon.01G0049620-1B, Sspon.01G0049620-1P, Sspon.01G0049620-2D

Carbohydrate metabolism > nucleotide sugar biosynthesis > UDP-D-glucuronic acid biosynthesis > myo-inositol oxidation pathway (MIOP) (12):
Sspon.08G0002150-1A, Sspon.07G0020960-1A, Sspon.07G0020960-2B, Sspon.08G0007290-4D, Sspon.08G0002150-3C, Sspon.08G0007290-2B, Sspon.08G0007290-1A, Sspon.07G0020960-4D, Sspon.08G0002150-2B, Sspon.02G0055120-1C, Sspon.07G0020960-3C, Sspon.08G0007290-3C

Identifier: 3.13.3
Parent bin: Carbohydrate metabolism > nucleotide sugar biosynthesis
Child terms with annotated genes: Carbohydrate metabolism > nucleotide sugar biosynthesis > UDP-D-glucuronic acid biosynthesis > UDP-D-glucose 6-dehydrogenase (10); Carbohydrate metabolism > nucleotide sugar biosynthesis > UDP-D-glucuronic acid biosynthesis > myo-inositol oxidation pathway (MIOP) (12)
